L-valine biosynthesis in Agrobacterium albertimagni AOL15

Class: Amino-acid biosynthesis. Proteins placed by automatic annotation (unreviewed entries).

Sub-pathway: L-valine from pyruvate
Step 1 of 4: acetolactate synthase (EC 2.2.1.6). Genes: QWE_10032 (K2PF30), ilvH (QWE_10037, K2Q762)
  2 pyruvate + H(+) = (2S)-2-acetolactate + CO2 [RHEA:25249]
Step 2 of 4: ketol-acid reductoisomerase (NADP(+)) (EC 1.1.1.86); ketol-acid reductoisomerase [NAD(P)(+)] (EC 1.1.1.383). Genes: ilvC (QWE_10132, K2PF50)
  (2R)-2,3-dihydroxy-3-methylbutanoate + NADP(+) = (2S)-2-acetolactate + NADPH + H(+) [RHEA:22068]
  (2R,3R)-2,3-dihydroxy-3-methylpentanoate + NADP(+) = (S)-2-ethyl-2-hydroxy-3-oxobutanoate + NADPH + H(+) [RHEA:13493]
Step 3 of 4: dihydroxy-acid dehydratase (EC 4.2.1.9). Genes: ilvD (QWE_23331, K2QQX0)
  (2R,3R)-2,3-dihydroxy-3-methylpentanoate = (S)-3-methyl-2-oxopentanoate + H2O [RHEA:27694]
  (2R)-2,3-dihydroxy-3-methylbutanoate = 3-methyl-2-oxobutanoate + H2O [RHEA:24809]
Step 4 of 4: branched-chain-amino-acid transaminase (EC 2.6.1.42). Genes: QWE_12208 (K2Q5J0)
  L-leucine + 2-oxoglutarate = 4-methyl-2-oxopentanoate + L-glutamate [RHEA:18321]
  L-isoleucine + 2-oxoglutarate = (S)-3-methyl-2-oxopentanoate + L-glutamate [RHEA:24801]
  L-valine + 2-oxoglutarate = 3-methyl-2-oxobutanoate + L-glutamate [RHEA:24813]
